# Folate transport and metabolism - Hymenobacter sublimis
KEGG pathway hsb04981
Organism: Hymenobacter sublimis (Prokaryotes > Bacteria > Bacteroidota > Hymenobacter)
Genes are placed on KEGG's reference pathway by orthology. The organism may not use every step.
Only part of this genome's gene assignments is listed here.
Class: Organismal Systems > Digestive system

## Genes
* MWH26_11325: dihydrofolate reductase [K00287; EC 1.5.1.3]
* metH (MWH26_17015): methionine synthase [K00548; EC 2.1.1.13]
* MWH26_08860: thymidylate synthase [K00560; EC 2.1.1.45]
* MWH26_17840: serine hydroxymethyltransferase [K00600; EC 2.1.2.1]
* MWH26_16730: 5-formyltetrahydrofolate cyclo-ligase [K01934; EC 6.3.3.2]
